A KEGG organism pathway
Organism: Micromonospora endophytica (Prokaryotes > Bacteria > Actinomycetota > Micromonospora)
Genes are placed on KEGG's reference pathway by orthology. The organism may not use every step.

Reaction sequence 1
Step 1: L-Aspartate => 4-Phospho-L-aspartate. ATP + L-Aspartate <=> ADP + 4-Phospho-L-aspartate (R00480, EC 2.7.2.4). Catalysed by aspartate kinase: ask (Jiend_31920).
Step 2: 4-Phospho-L-aspartate => L-Aspartate 4-semialdehyde. L-Aspartate 4-semialdehyde + Orthophosphate + NADP+ <=> 4-Phospho-L-aspartate + NADPH + H+ (R02291, EC 1.2.1.11). Catalysed by aspartate-semialdehyde dehydrogenase: asd_1 (Jiend_31930), asd_2 (Jiend_40500).
Step 3: L-Aspartate 4-semialdehyde <=> L-Homoserine. L-Homoserine + NAD+ <=> L-Aspartate 4-semialdehyde + NADH + H+ (R01773, EC 1.1.1.3). Catalysed by homoserine dehydrogenase: Jiend_39370. Alternatively: L-Homoserine + NADP+ <=> L-Aspartate 4-semialdehyde + NADPH + H+ (R01775, EC 1.1.1.3). Catalysed by homoserine dehydrogenase: Jiend_39370.
Step 4: L-Homoserine => O-Phospho-L-homoserine. ATP + L-Homoserine <=> ADP + O-Phospho-L-homoserine (R01771, EC 2.7.1.39). Catalysed by homoserine kinase: thrB (Jiend_39430).
Step 5: O-Phospho-L-homoserine => L-Threonine. O-Phospho-L-homoserine + H2O <=> L-Threonine + Orthophosphate (R01466, EC 4.2.3.1). Catalysed by threonine synthase: Jiend_33700, Jiend_39380.

Reaction sequence 2
Step 1: Glycine + Lipoylprotein <=> [Protein]-S8-aminomethyldihydrolipoyllysine + CO2 (R03425, EC 1.4.4.2). Catalysed by glycine cleavage system P protein (glycine dehydrogenase): gcvP (Jiend_60630).
Step 2: [Protein]-S8-aminomethyldihydrolipoyllysine + Tetrahydrofolate <=> Dihydrolipoylprotein + 5,10-Methylenetetrahydrofolate + Ammonia (R04125, EC 2.1.2.10). Catalysed by glycine cleavage system T protein (aminomethyltransferase): gcvT (Jiend_44740).
Step 3: Dihydrolipoylprotein => Lipoylprotein. Dihydrolipoylprotein + NAD+ <=> Lipoylprotein + NADH + H+ (R03815, EC 1.8.1.4). Catalysed by dihydrolipoyl dehydrogenase: pdhD_2 (Jiend_44710).
Step 4: From the substrate of step 2: Glycine + Tetrahydrofolate => Ammonia + 5,10-Methylenetetrahydrofolate. Glycine + Tetrahydrofolate + NAD+ <=> 5,10-Methylenetetrahydrofolate + Ammonia + CO2 + NADH + H+ (R01221, EC 1.4.1.27). Catalysed by glycine cleavage system P protein (glycine dehydrogenase): gcvP; dihydrolipoyl dehydrogenase: pdhD_2; glycine cleavage system T protein (aminomethyltransferase): gcvT; glycine cleavage system H protein: gcvH (Jiend_60720).

Reaction sequence 3
Step 1: L-Serine + L-Homocysteine => L-Cystathionine. L-Serine + L-Homocysteine <=> L-Cystathionine + H2O (R01290, EC 4.2.1.22). Catalysed by cystathionine beta-synthase: Jiend_19410.
Step 2: L-Cystathionine <=> L-Cysteine. L-Cystathionine + H2O <=> L-Cysteine + Ammonia + 2-Oxobutanoate (R01001, EC 4.4.1.1). Catalysed by cystathionine gamma-lyase: cysA_1 (Jiend_14170).

Reaction sequence 4 (genes listed for only part of it)
Step 1: 3-Phospho-D-glycerate <=> 3-Phosphonooxypyruvate. 3-Phospho-D-glycerate + NAD+ <=> 3-Phosphonooxypyruvate + NADH + H+ (R01513, EC 1.1.1.95). Catalysed by D-3-phosphoglycerate dehydrogenase / 2-oxoglutarate reductase: Jiend_14500.
Step 2: 3-Phosphonooxypyruvate <=> O-Phospho-L-serine. O-Phospho-L-serine + 2-Oxoglutarate <=> 3-Phosphonooxypyruvate + L-Glutamate (R04173, EC 2.6.1.52). Catalysed by phosphoserine aminotransferase: serC (Jiend_23210).
Step 3: O-Phospho-L-serine => L-Serine. Reaction R00582. No gene is listed for this step.

Further reactions
  Glycine <=> L-Serine. 5,10-Methylenetetrahydrofolate + Glycine + H2O <=> Tetrahydrofolate + L-Serine (R00945, EC 2.1.2.1). Catalysed by glycine hydroxymethyltransferase: glyA (Jiend_01320).
  L-Serine => Pyruvate. L-Serine <=> Pyruvate + Ammonia (R00220, EC 4.3.1.19). Catalysed by threonine dehydratase: ilvA (Jiend_19290).
  Betaine aldehyde => Betaine. Betaine aldehyde + NAD+ + H2O <=> Betaine + NADH + 2 H+ (R02565, EC 1.2.1.8). Catalysed by betaine-aldehyde dehydrogenase: betB (Jiend_18760).
  Betaine aldehyde => Betaine. Betaine aldehyde + NADP+ + H2O <=> Betaine + NADPH + 2 H+ (R02566, EC 1.2.1.8). Catalysed by betaine-aldehyde dehydrogenase: betB.
  L-Threonine <=> Glycine. L-Threonine <=> Glycine + Acetaldehyde (R00751, EC 4.1.2.48). Catalysed by threonine aldolase: Jiend_45480.
  Aminoacetone => Methylglyoxal. Aminoacetone + H2O + Oxygen <=> Methylglyoxal + Ammonia + Hydrogen peroxide (R02529, EC 1.4.3.21, 1.4.3.4). Catalysed by monoamine oxidase: Jiend_61760; primary-amine oxidase: Jiend_54970.
  Glycine <=> L-Allothreonine. L-Allothreonine <=> Glycine + Acetaldehyde (R06171, EC 4.1.2.48). Catalysed by threonine aldolase: Jiend_45480.
  L-Threonine => 2-Oxobutanoate. L-Threonine <=> 2-Oxobutanoate + Ammonia (R00996, EC 4.3.1.19). Catalysed by threonine dehydratase: ilvA.
  L-Serine => L-Cysteine. L-Serine + Hydrogen sulfide <=> L-Cysteine + H2O (R00891, EC 4.2.1.22). Catalysed by cystathionine beta-synthase: Jiend_19410.
  L-Serine => Phosphatidylserine. CDP-diacylglycerol + L-Serine <=> CMP + Phosphatidylserine (R01800, EC 2.7.8.8). Catalysed by CDP-diacylglycerol---serine O-phosphatidyltransferase: Jiend_36910.
  L-Serine => L-Tryptophan. L-Serine + Indoleglycerol phosphate <=> L-Tryptophan + D-Glyceraldehyde 3-phosphate + H2O (R02722, EC 4.2.1.20). Catalysed by tryptophan synthase alpha chain: trpA_1 (Jiend_46360), trpA_2 (Jiend_55210); tryptophan synthase beta chain: trpB_1 (Jiend_46350), trpB_2 (Jiend_55220).
  D-Glycerate => 2-Phospho-D-glycerate. D-Glycerate + ATP <=> 2-Phospho-D-glycerate + ADP (R08572, EC 2.7.1.165). Catalysed by glycerate 2-kinase: Jiend_44900.
  2-Phospho-D-glycerate <=> 3-Phospho-D-glycerate (R01518, EC 5.4.2.11). Catalysed by 2,3-bisphosphoglycerate-dependent phosphoglycerate mutase: gpm (Jiend_34490).

Compounds on the reference map, across all species
CO2; Ammonia; Pyruvate; Glycine; Glyoxylate; L-Aspartate; L-Serine; L-Tryptophan; L-Cysteine; Tetrahydrofolate; 2-Oxobutanoate; Choline; 5,10-Methylenetetrahydrofolate; Hydroxypyruvate; L-Threonine; 3-Phospho-D-glycerate; Sarcosine; D-Glycerate; L-Homoserine; Creatine; 5-Aminolevulinate; L-Aspartate 4-semialdehyde; Methylglyoxal; Betaine aldehyde; Guanidinoacetate; 2-Phospho-D-glycerate; Betaine; D-Serine; 1,3-Diaminopropane; O-Phospho-L-serine; N,N-Dimethylglycine; O-Phospho-L-homoserine; [Protein]-S8-aminomethyldihydrolipoyllysine; Aminoacetone; Lipoylprotein; L-Cystathionine; Phosphatidylserine; Dihydrolipoylprotein; 4-Phospho-L-aspartate; (R)-1-Aminopropan-2-ol; 3-Phosphonooxypyruvate; L-2,4-Diaminobutanoate; L-2-Amino-3-oxobutanoic acid; L-Allothreonine; Ectoine; N(gamma)-Acetyldiaminobutyrate; 5-Hydroxyectoine; N(alpha)-Acetyl-L-2,4-diaminobutyrate; (2S,3S)-2-Acetamido-3-hydroxy-4-aminobutyrate; 4-Amino-L-allothreonine

Name of this pathway: Glycine, serine and threonine metabolism - Micromonospora endophytica
KEGG pathway meno00260
Class: Metabolism > Amino acid metabolism

Serine is derived from 3-phospho-D-glycerate, an intermediate of glycolysis, and glycine is derived from serine. Threonine is an essential amino acid, which animals cannot synthesize. In bacteria and plants, threonine is derived from aspartate.

Modules complete in this genome
  Cysteine biosynthesis, homocysteine + serine => cysteine (M00338)
  Threonine biosynthesis, aspartate => homoserine => threonine (M00018)
  Glycine cleavage system (M00621)

Related pathways
  Glycolysis / Gluconeogenesis; Citrate cycle (TCA cycle); Purine metabolism; Alanine, aspartate and glutamate metabolism; Cysteine and methionine metabolism; Valine, leucine and isoleucine biosynthesis; Lysine biosynthesis; Arginine and proline metabolism; Cyanoamino acid metabolism; D-Amino acid metabolism; Glycerophospholipid metabolism; Sphingolipid metabolism; Pyruvate metabolism; Glyoxylate and dicarboxylate metabolism; Propanoate metabolism; Methane metabolism; Porphyrin metabolism; Sulfur metabolism
